Organism: Nicotiana sylvestris
Source: PlantRegMap

Genes with the motif in their promoter (436):
LOC104247413 LOC104244398 LOC104224643 LOC104216262 LOC104233672 LOC104249330 LOC104243837 LOC104227252 LOC104214796 LOC104218792 LOC104225883 LOC104249450 LOC104228582 LOC104216029 LOC104242194 LOC104246889 LOC104236147 LOC104218729 LOC104234226 LOC104235498 LOC104220209 LOC104234372 LOC104240026 LOC104218623 LOC104221056
LOC104232398 LOC104210957 LOC104224750 LOC104243564 LOC104245078 LOC104217569 LOC104234112 LOC104213730 TRNAR-CCG LOC104212252 LOC104221494 LOC104228094 LOC104231212 LOC104226710 LOC104239879 LOC104225327 LOC104220591 LOC104212439 LOC104211619 LOC104225768 LOC104245037 LOC104229841 LOC104245859 LOC104242633 LOC104231119
LOC104243072 LOC104244458 LOC104246891 LOC104249941 LOC104248183 LOC104221626 LOC104224837 LOC104239815 LOC104210096 LOC104233302 LOC104247399 LOC104222818 LOC104228968 LOC104221369 LOC104240556 LOC104223385 LOC104220764 LOC104211971 LOC104218822 LOC104212260 LOC104231427 LOC104213338 LOC104224840 LOC104229762 LOC104247836
LOC104225784 LOC104228947 LOC104222198 LOC104245257 LOC104232959 LOC104213109 LOC104224049 LOC104235123 LOC104239088 LOC104223193 LOC104238262 LOC104224797 LOC104216229 LOC104220889 LOC104227989 LOC104241592 LOC104217536 LOC104215774 LOC104230925 LOC104214867 LOC104248879 LOC104240503 LOC104244806 LOC104234911 LOC104238149
LOC104215028 LOC104249654 LOC104237079 LOC104248866 LOC104216282 LOC104223832 LOC104247459 LOC104225028 LOC104220273 LOC104225963 LOC104241514 LOC104246300 LOC104243053 LOC104212453 LOC104236214 LOC104223253 LOC104226079 LOC104228783 LOC104236990 LOC104240490 LOC104213561 LOC104237809 LOC104229521 LOC104233830 LOC104217382
LOC104230218 LOC104226305 LOC104241114 LOC104224942 LOC104220707 LOC104221698 LOC104239197 LOC104220364 LOC104228489 LOC104238164 LOC104228053 LOC104213911 LOC104235200 LOC104241086 LOC104218457 LOC104225643 LOC104229322 LOC104218203 TRNAE-CUC LOC104243749 LOC104215019 LOC104249763 LOC104225746 LOC104223905 LOC104228455
LOC104226987 LOC104215032 LOC104242390 LOC104237794 LOC104236499 LOC104244588 LOC104240071 LOC104244602 LOC104247351 LOC104220944 LOC104219624 LOC104213969 LOC104231247 LOC104249510 LOC104220877 LOC104244219 LOC104213181 LOC104235222 LOC104222202 LOC104230216 LOC104242056 LOC104216315 LOC104228635 LOC104232157 LOC104214845
LOC104247443 LOC104215152 LOC104213983 LOC104224651 LOC104247301 LOC104242020 LOC104211560 LOC104226247 LOC104238965 LOC104233810 LOC104239914 LOC104240024 LOC104239995 LOC104229133 LOC104248597 LOC104217730 LOC104216617 LOC104210754 LOC104218675 LOC104217103 LOC104224347 LOC104222841 LOC104235352 LOC104229042 LOC104243819
LOC104230444 LOC104224483 LOC104243563 LOC104236700 LOC104222730 LOC104213980 LOC104249401 LOC104235919 LOC104220589 LOC104211893 LOC104215495 LOC104247986 LOC104210458 LOC104228564 LOC104248250 LOC104246640 TRNAR-UCU LOC104220444 LOC104220206 LOC104215217 LOC104248419 LOC104218892 LOC104247698 LOC104238089 LOC104234459
LOC104240427 LOC104245764 LOC104238508 LOC104223011 LOC104249346 LOC104236022 LOC104228858 LOC104235556 LOC104224163 LOC104241984 LOC104222521 LOC104212050 LOC104243251 LOC104218634 LOC104226949 LOC104233675 LOC104238991 LOC104229142 LOC104242942 LOC104243761 LOC104244431 LOC104240256 LOC104226254 TRNAI-AAU LOC104245825
LOC104248248 LOC104227062 LOC104228284 LOC104228963 LOC104236345 LOC104226388 LOC104218123 LOC104221217 LOC104237869 LOC104242212 LOC104223669 LOC104248484 LOC104245832 LOC104210303 LOC104240006 LOC104234039 LOC104235025 LOC104227254 LOC104216955 LOC104212649 LOC104211309 LOC104238927 LOC104238103 LOC104216878 LOC104218693
LOC104218968 LOC104233759 LOC104241156 LOC104217148 LOC104226166 LOC104227660 LOC104212088 LOC104232963 LOC104213748 LOC104228275 LOC104213619 LOC104245110 LOC104234478 LOC104225582 LOC104220984 LOC104216347 LOC104217134 LOC104226649 LOC104229563 LOC104229009 LOC104239967 LOC104237854 LOC104239725 LOC104215950 LOC104238945
LOC104210117 LOC104229664 LOC104244589 LOC104232966 LOC104228121 LOC104238693 LOC104240898 LOC104224539 LOC104238808 LOC104246029 LOC104220363 LOC104244454 LOC104215041 LOC104237463 LOC104232341 LOC104240193 LOC104243719 LOC104245261 LOC104228642 LOC104235370 TRNAR-ACG LOC104213528 LOC104216284 LOC104245368 LOC104221178
LOC104241374 LOC104221195 LOC104235275 LOC104220441 LOC104215851 LOC104234065 LOC104229290 LOC104213883 LOC104237088 LOC104226853 LOC104212979 LOC104245302 LOC104227054 LOC104219690 LOC104229710 LOC104240845 LOC104210583 LOC104248249 LOC104249242 LOC104240521 LOC104212412 LOC104229781 LOC104244123 LOC104212250 LOC104226519
LOC104224941 LOC104235292 LOC104228011 LOC104235846 LOC104248967 LOC104246756 LOC104215401 LOC104235472 LOC104235154 LOC104220103 LOC104224507 LOC104220543 LOC104217216 LOC104217239 LOC104217003 LOC104234547 LOC104246836 LOC104233868 LOC104221083 LOC104232763 LOC104222109 LOC104231108 LOC104248182 LOC104238895 LOC104243529
LOC104218097 LOC104249899 LOC104248050 LOC104223574 LOC104247352 LOC104245431 LOC104228623 LOC104210003 LOC104212321 LOC104228673 LOC104241905 LOC104231035 LOC104224625 LOC104234059 LOC104217841 LOC104244667 LOC104244733 LOC104213391 LOC104212537 LOC104228451 LOC104222981 LOC104238822 LOC104232819 LOC104247699 LOC104222552
LOC104232544 LOC104212099 LOC104220864 LOC104244477 LOC104242422 LOC104213921 LOC104239334 LOC104225769 LOC104243429 LOC104225109 LOC104216641 LOC104248578 LOC104234592 LOC104210152 LOC104232524 LOC104224907 LOC104230141 LOC104242907 LOC104233862 LOC104245209 LOC104237661 LOC104227755 LOC104243863 LOC104230852 LOC104218545
LOC104248242 LOC104231611 LOC104216346 LOC104232254 LOC104221293 LOC104241430 LOC104221608 LOC104230023 LOC104245598 LOC104224615 LOC104221744

Regulon: LOC104243449 targets
